FMN biosynthesis in Pantoea vagans

Class: Cofactor biosynthesis. Proteins placed by automatic annotation (unreviewed entries).

Sub-pathway: FMN from riboflavin (ATP route)
Step 1 of 1: riboflavin kinase (EC 2.7.1.26); FAD synthase (EC 2.7.7.2). Genes: LK04_15590 (A0A0U3KYL4)
  riboflavin + ATP = FMN + ADP + H(+) [RHEA:14357]
  FMN + ATP + H(+) = FAD + diphosphate [RHEA:17237]
